EMBL GEMs Xanthomonas maliensis M97: Vitamins and Cofactor Biosynthesis
Organism: Xanthomonas maliensis M97
6 reactions and 4 genes.
The model file names no subsystems; reactions are grouped by the subsystem or pathway that their identifiers have in BiGG, VMH, KEGG or MetaCyc, so a group may be only a fragment of its pathway.

reaction | equation | compartment | EC | gene rule | PMID
ACPS: Acyl Carrier Protein Synthase | CoA + H2O => 2 H+ + Pantetheine 4'-phosphate + Adenosine 3',5'-bisphosphate | cytosol | 3.6.1.- | WP_081641321.1 | -
HMPK2: Hydroxymethylpyrimidine kinase (CTP) | 4-Amino-5-hydroxymethyl-2-methylpyrimidine + CTP => 4-Amino-2-methyl-5-phosphomethylpyrimidine + CDP + H+ | cytosol | - | WP_022972929.1 | -
HMPK3: Hydroxymethylpyrimidine kinase (UTP) | 4-Amino-5-hydroxymethyl-2-methylpyrimidine + UTP => 4-Amino-2-methyl-5-phosphomethylpyrimidine + H+ + UDP | cytosol | - | WP_022972929.1 | -
HMPK4: Hydroxymethylpyrimidine kinase (GTP) | 4-Amino-5-hydroxymethyl-2-methylpyrimidine + GTP => 4-Amino-2-methyl-5-phosphomethylpyrimidine + GDP + H+ | cytosol | - | WP_022972929.1 | -
MECDPDH4: 2C-methyl-D-erythritol 2,4 cyclodiphosphate dehydratase | 2-C-methyl-D-erythritol 2,4-cyclodiphosphate + H+ + Ferredoxin (reduced form 4:2) => 1-hydroxy-2-methyl-2-(E)-butenyl 4-diphosphate + H2O + Ferredoxin (oxidized form 4:2) | cytosol | - | WP_022971920.1 | -
PPNCL: Phosphopantothenate-cysteine ligase | D-4'-Phosphopantothenate + CTP + L-Cysteine => N-((R)-4-Phosphopantothenoyl)-L-cysteine + CDP + H+ + Phosphate | cytosol | 6.3.2.5 | WP_022971163.1 | -

Genes: WP_081641321.1, WP_022972929.1, WP_022971920.1, WP_022971163.1